Potri.015G034100 targets
Populus trichocarpa, PlantRegMap

Method: promoter motif matches that lie in conserved elements or pass the FunTFBS conservation filter

Targets with a functional binding site (FunTFBS) (6):
Potri.014G013200 Potri.010G202000 Potri.005G056000 Potri.014G061400 Potri.001G409700 Potri.011G097000

Targets with a motif in a conserved element (20):
Potri.012G101300, Potri.018G015500, Potri.008G103300, Potri.005G057600, Potri.001G056900, Potri.001G085700, Potri.004G064500, Potri.004G034600, Potri.003G115200, Potri.008G202900, Potri.002G130700, Potri.005G169200, Potri.009G111100, Potri.001G342100, Potri.004G008400, Potri.001G122600, Potri.019G103100, Potri.002G165200, Potri.008G105600, Potri.014G060400
